Propanoate metabolism - Burkholderia mayonis
KEGG pathway buu00640
Organism: Burkholderia mayonis (Prokaryotes > Bacteria > Betaproteobacteria > Burkholderia)
Projected from a reference pathway through KEGG orthologs, so not all of it need apply to this organism.
Class: Metabolism > Carbohydrate metabolism

## Methylcitrate cycle (module M00982, complete in this genome)
(1) Oxaloacetate + Propanoyl-CoA <=> 2-Methylcitrate. 2-Methylcitrate + CoA <=> Propanoyl-CoA + Oxaloacetate + H2O (R00931, EC 2.3.3.5). Catalysed by 2-methylcitrate synthase: WS70_18420.
(2) 2-Methylcitrate => 2-Methyl-trans-aconitate. 2-Methylcitrate <=> 2-Methyl-trans-aconitate + H2O (R11263, EC 4.2.1.117). Catalysed by 2-methylcitrate dehydratase (2-methyl-trans-aconitate forming): WS70_18425.
(3) 2-Methyl-trans-aconitate <=> (Z)-But-2-ene-1,2,3-tricarboxylate (R11264, EC 5.3.3.-). Catalysed by 2-methylaconitate isomerase: WS70_18430.
* Alternative to steps 2-3: 2-Methylcitrate => (Z)-But-2-ene-1,2,3-tricarboxylate. 2-Methylcitrate <=> (Z)-But-2-ene-1,2,3-tricarboxylate + H2O (R04424, EC 4.2.1.79). Catalysed by 2-methylcitrate dehydratase: prpD (WS70_26050).
(4) (Z)-But-2-ene-1,2,3-tricarboxylate <=> (2S,3R)-3-Hydroxybutane-1,2,3-tricarboxylate. (2S,3R)-3-Hydroxybutane-1,2,3-tricarboxylate <=> (Z)-But-2-ene-1,2,3-tricarboxylate + H2O (R04425, EC 4.2.1.99). Catalysed by aconitate hydratase A / 2-methylisocitrate dehydratase: acnA (WS70_26055).
(5) (2S,3R)-3-Hydroxybutane-1,2,3-tricarboxylate <=> Succinate. (2S,3R)-3-Hydroxybutane-1,2,3-tricarboxylate <=> Pyruvate + Succinate (R00409, EC 4.1.3.30). Catalysed by isocitrate/methylisocitrate lyase: WS70_06725; methylisocitrate lyase: prpB (WS70_18415).
(6) Succinate => Fumarate. Quinone + Succinate <=> Hydroquinone + Fumarate (R02164, EC 1.3.5.1). Catalysed by succinate dehydrogenase flavoprotein subunit: WS70_26015; succinate dehydrogenase iron-sulfur subunit: sdhB (WS70_26010); succinate dehydrogenase cytochrome b subunit: WS70_26025; succinate dehydrogenase membrane anchor subunit: WS70_26020.
(7) Fumarate => (S)-Malate. (S)-Malate <=> Fumarate + H2O (R01082, EC 4.2.1.2). Catalysed by fumarate hydratase, class I: WS70_19405; fumarate hydratase, class II: WS70_05310.
(8) (S)-Malate => Oxaloacetate. (S)-Malate + NAD+ <=> Oxaloacetate + NADH + H+ (R00342, EC 1.1.1.37). Catalysed by malate dehydrogenase: WS70_26035.

## Further reactions
* Propenoyl-CoA <=> 3-Hydroxypropionyl-CoA. 3-Hydroxypropionyl-CoA <=> Propenoyl-CoA + H2O (R03045, EC 4.2.1.17). Catalysed by enoyl-CoA hydratase: WS70_02500; 3-hydroxyacyl-CoA dehydrogenase / enoyl-CoA hydratase / 3-hydroxybutyryl-CoA epimerase: WS70_00060.
* 3-Oxopropanoate => Acetyl-CoA. 3-Oxopropanoate + CoA + NAD+ <=> Acetyl-CoA + CO2 + NADH + H+ (R00705, EC 1.2.1.18, 1.2.1.27). Catalysed by malonate-semialdehyde dehydrogenase (acetylating) / methylmalonate-semialdehyde dehydrogenase: WS70_00465, WS70_20495, WS70_21060.
* 3-Oxopropanoate => Acetyl-CoA. 3-Oxopropanoate + CoA + NADP+ <=> Acetyl-CoA + CO2 + NADPH + H+ (R00706, EC 1.2.1.18). Catalysed by malonate-semialdehyde dehydrogenase (acetylating) / methylmalonate-semialdehyde dehydrogenase: WS70_00465, WS70_20495, WS70_21060.
* Propanoyl-CoA <=> Propionyladenylate. Propionyladenylate + CoA <=> AMP + Propanoyl-CoA (R00926, EC 6.2.1.1). Catalysed by acetyl-CoA synthetase: WS70_10825, WS70_19420, WS70_20490.
* Propionyladenylate <=> Propanoate. ATP + Propanoate <=> Diphosphate + Propionyladenylate (R01354, EC 6.2.1.1). Catalysed by acetyl-CoA synthetase: WS70_10825, WS70_19420, WS70_20490.
* Propanoyl phosphate <=> Propanoyl-CoA. Propanoyl-CoA + Orthophosphate <=> Propanoyl phosphate + CoA (R00921, EC 2.3.1.8). Catalysed by phosphate acetyltransferase: WS70_27290.
* Thiamin diphosphate + 2-Oxobutanoate => 2-(alpha-Hydroxypropyl)thiamine diphosphate. 2-Oxobutanoate + Thiamin diphosphate <=> 2-(alpha-Hydroxypropyl)thiamine diphosphate + CO2 (R10996, EC 1.2.4.4). Catalysed by 2-oxoisovalerate dehydrogenase E1 component subunit alpha: WS70_27790, WS70_28285; 2-oxoisovalerate dehydrogenase E1 component subunit beta: WS70_27785, WS70_28280.
* 2-(alpha-Hydroxypropyl)thiamine diphosphate + Enzyme N6-(lipoyl)lysine <=> Enzyme N6-(S-propyldihydrolipoyl)lysine + Thiamin diphosphate (R10997, EC 1.2.4.4). Catalysed by 2-oxoisovalerate dehydrogenase E1 component subunit alpha: WS70_27790, WS70_28285; 2-oxoisovalerate dehydrogenase E1 component subunit beta: WS70_27785, WS70_28280.
* Enzyme N6-(S-propyldihydrolipoyl)lysine => Enzyme N6-(dihydrolipoyl)lysine + Propanoyl-CoA. Propanoyl-CoA + Enzyme N6-(dihydrolipoyl)lysine <=> CoA + Enzyme N6-(S-propyldihydrolipoyl)lysine (R10998, EC 2.3.1.168). Catalysed by 2-oxoisovalerate dehydrogenase E2 component (dihydrolipoyl transacylase): WS70_27780, WS70_28275.
* Enzyme N6-(dihydrolipoyl)lysine => Enzyme N6-(lipoyl)lysine. Enzyme N6-(dihydrolipoyl)lysine + NAD+ <=> Enzyme N6-(lipoyl)lysine + NADH + H+ (R07618, EC 1.8.1.4). Catalysed by dihydrolipoyl dehydrogenase: WS70_06235, WS70_09770, WS70_28270.
* Propanoate <=> Propanoyl phosphate. ATP + Propanoate <=> ADP + Propanoyl phosphate (R01353, EC 2.7.2.1). Catalysed by acetate kinase: WS70_27295.
* 3-Oxopropanoate <=> beta-Alanine. L-Alanine + 3-Oxopropanoate <=> Pyruvate + beta-Alanine (R00907, EC 2.6.1.18). Catalysed by beta-alanine--pyruvate transaminase: WS70_13470, WS70_21055.
* beta-Alanine <=> 3-Oxopropanoate. beta-Alanine + 2-Oxoglutarate <=> 3-Oxopropanoate + L-Glutamate (R00908, EC 2.6.1.19). Catalysed by 4-aminobutyrate aminotransferase: WS70_18795.
* Acetyl-CoA => Malonyl-CoA. ATP + Acetyl-CoA + HCO3- <=> ADP + Orthophosphate + Malonyl-CoA (R00742, EC 6.4.1.2). Catalysed by acetyl-CoA carboxylase, biotin carboxylase subunit: WS70_02855, WS70_08455, WS70_18375; acetyl-CoA carboxylase carboxyl transferase subunit alpha: WS70_06550, WS70_21030; acetyl-CoA carboxylase carboxyl transferase subunit beta: WS70_25905; acetyl-CoA carboxylase biotin carboxyl carrier protein: WS70_02860, WS70_18380.
* (S)-Methylmalonate semialdehyde => Propanoyl-CoA. (S)-Methylmalonate semialdehyde + CoA + NAD+ <=> Propanoyl-CoA + CO2 + NADH + H+ (R00935, EC 1.2.1.27). Catalysed by malonate-semialdehyde dehydrogenase (acetylating) / methylmalonate-semialdehyde dehydrogenase: WS70_00465, WS70_20495, WS70_21060.
* Succinate <=> Succinyl-CoA. ATP + Succinate + CoA <=> ADP + Orthophosphate + Succinyl-CoA (R00405, EC 6.2.1.5). Catalysed by succinyl-CoA synthetase alpha subunit: WS70_03905; succinyl-CoA synthetase beta subunit: sucC (WS70_03900).
* Glycerone phosphate => Methylglyoxal. Glycerone phosphate <=> Methylglyoxal + Orthophosphate (R01016, EC 4.2.3.3). Catalysed by methylglyoxal synthase: WS70_11975.

## Modules complete in this genome
* Methylcitrate cycle (M00982)
